Organism: Lolium perenne
Source: MapMan bin assignment (PLAZA 5.0)

Genes assigned to this bin (1):
- V3.Lp_chr1_0G12004

MapMan bin: RNA processing > organelle machinery > post-transcriptional gene expression regulation > plastidial mRNA processing factor (CRP1)
Identifier: 16.11.5.2
Parent bin: RNA processing > organelle machinery > post-transcriptional gene expression regulation
